Pyrimidine metabolism - Mycoplasmoides genitalium G37
KEGG pathway mge00240
Organism: Mycoplasmoides genitalium G37 (Prokaryotes > Bacteria > Mycoplasmatota > Mycoplasmoides)
Projected from a reference pathway through KEGG orthologs, so not all of it need apply to this organism.
Class: Metabolism > Nucleotide metabolism

## Pyrimidine deoxyribonucleotide biosynthesis, UDP => dTTP (module M00938, partly present)
Step 1: UDP => dUDP. dUDP + Thioredoxin disulfide + H2O <=> Thioredoxin + UDP (R02018, EC 1.17.4.1). Catalysed by ribonucleoside-diphosphate reductase alpha chain: nrdE (MG_231); ribonucleoside-diphosphate reductase beta chain: nrdF (MG_229).
Step 2: dUDP <=> dUTP. Reaction R02331. No gene is listed for this step.
Step 3: dUTP => dUMP. Reaction R02100. No gene is listed for this step.
Step 4: dUMP => dTMP. dUMP + 5,10-Methylenetetrahydrofolate <=> Dihydrofolate + dTMP (R02101, EC 2.1.1.45). Catalysed by thymidylate synthase: thyA (MG_227).
Step 5: dTMP => dTDP. ATP + dTMP <=> ADP + dTDP (R02094, EC 2.7.4.9). Catalysed by dTMP kinase: tmk (MG_006).
Step 6: dTDP <=> dTTP. Reaction R02093. No gene is listed for this step.

## Further reactions
* UMP <=> UDP. ATP + UMP <=> ADP + UDP (R00158, EC 2.7.4.22). Catalysed by uridylate kinase: pyrH (MG_434).
* Uracil => UMP. UMP + Diphosphate <=> Uracil + 5-Phospho-alpha-D-ribose 1-diphosphate (R00966, EC 2.4.2.9). Catalysed by uracil phosphoribosyltransferase: upp (MG_030).
* Uridine => UMP. ATP + Uridine <=> ADP + UMP (R00964, EC 2.7.1.48). Catalysed by uridine kinase: udk (MG_382).
* Uridine => UMP. UTP + Uridine <=> UDP + UMP (R00967). Catalysed by uridine kinase: udk.
* Uridine => UMP. GTP + Uridine <=> GDP + UMP (R00968, EC 2.7.1.48). Catalysed by uridine kinase: udk.
* Uridine => UMP. ITP + Uridine <=> IDP + UMP (R00970). Catalysed by uridine kinase: udk.
* Uridine => UMP. dGTP + Uridine <=> dGDP + UMP (R01880). Catalysed by uridine kinase: udk.
* Uridine => UMP. dTTP + Uridine <=> dTDP + UMP (R02097). Catalysed by uridine kinase: udk.
* Uridine => UMP. dCTP + Uridine <=> dCDP + UMP (R02327). Catalysed by uridine kinase: udk.
* Uridine => UMP. dUTP + Uridine <=> dUDP + UMP (R02332). Catalysed by uridine kinase: udk.
* dUMP => dUDP. ATP + dUMP <=> ADP + dUDP (R02098, EC 2.7.4.9). Catalysed by dTMP kinase: tmk.
* Deoxyuridine => dUMP. ATP + Deoxyuridine <=> ADP + dUMP (R02099, EC 2.7.1.21). Catalysed by thymidine kinase: tdk (MG_034).
* Deoxyuridine <=> Uracil. Deoxyuridine + Orthophosphate <=> Uracil + 2-Deoxy-D-ribose 1-phosphate (R02484, EC 2.4.2.4). Catalysed by thymidine phosphorylase: pdp (MG_051).
* Thymidine => dTMP. ATP + Thymidine <=> ADP + dTMP (R01567, EC 2.7.1.21). Catalysed by thymidine kinase: tdk.
* Thymidine <=> Thymine + 2-Deoxy-D-ribose 1-phosphate. Thymidine + Orthophosphate <=> Thymine + 2-Deoxy-D-ribose 1-phosphate (R01570, EC 2.4.2.4). Catalysed by thymidine phosphorylase: pdp.
* Cytidine => CMP. ATP + Cytidine <=> ADP + CMP (R00513, EC 2.7.1.48). Catalysed by uridine kinase: udk.
* Cytidine => CMP. UTP + Cytidine <=> UDP + CMP (R00516). Catalysed by uridine kinase: udk.
* CMP <=> CDP. ATP + CMP <=> ADP + CDP (R00512, EC 2.7.4.25). Catalysed by CMP/dCMP kinase: cmk (MG_330).
* CDP => dCDP. dCDP + Thioredoxin disulfide + H2O <=> Thioredoxin + CDP (R02024, EC 1.17.4.1). Catalysed by ribonucleoside-diphosphate reductase alpha chain: nrdE; ribonucleoside-diphosphate reductase beta chain: nrdF.
* dCMP <=> dCDP. ATP + dCMP <=> ADP + dCDP (R01665, EC 2.7.4.25). Catalysed by CMP/dCMP kinase: cmk.
* Deoxycytidine => Deoxyuridine. Deoxycytidine + H2O <=> Deoxyuridine + Ammonia (R02485, EC 3.5.4.5). Catalysed by cytidine deaminase: MG_052.
* Cytidine => CMP. GTP + Cytidine <=> GDP + CMP (R00517, EC 2.7.1.48). Catalysed by uridine kinase: udk.
* Cytidine => CMP. dATP + Cytidine <=> dADP + CMP (R01548). Catalysed by uridine kinase: udk.
* Cytidine => Uridine. Cytidine + H2O <=> Uridine + Ammonia (R01878, EC 3.5.4.5). Catalysed by cytidine deaminase: MG_052.
* Cytidine => CMP. dGTP + Cytidine <=> dGDP + CMP (R02091). Catalysed by uridine kinase: udk.
* Cytidine => CMP. dCTP + Cytidine <=> dCDP + CMP (R02371). Catalysed by uridine kinase: udk.
* Cytidine => CMP. dUTP + Cytidine <=> dUDP + CMP (R02372). Catalysed by uridine kinase: udk.
* 2',3'-Cyclic UMP => 3'-UMP. 2',3'-Cyclic UMP + H2O <=> 3'-UMP (R03538, EC 3.1.4.16). Catalysed by 2',3'-cyclic-nucleotide 2'-phosphodiesterase: MG_246.
* 2',3'-Cyclic CMP => 3'-CMP. 2',3'-Cyclic CMP + H2O <=> 3'-CMP (R03929, EC 3.1.4.16). Catalysed by 2',3'-cyclic-nucleotide 2'-phosphodiesterase: MG_246.
